Carbohydrate-active enzymes of one genome, by CAZy family (locus or protein name [GenBank protein]).
Glycoside Hydrolases (GH) in 64 proteins; GlycosylTransferases (GT) in 45 proteins; Polysaccharide Lyases (PL) in 4 proteins; Carbohydrate Esterases (CE) in 5 proteins; Auxiliary Activitys (AA) in 1 proteins; Carbohydrate-Binding Modules (CBM) in 15 proteins

GH1
  G7090_19150 [QIK15366.1]
  G7090_22535 [QIK15968.1]
  G7090_18935 [QIK15326.1]
  G7090_17025 [QIK14975.1]
  G7090_18500 [QIK15243.1]
  G7090_15460 (AscB) [QIK14684.1]
  G7090_00230 [QIK11892.1]
GH1+GT4
  G7090_11170 [QIK13898.1]
GH2
  G7090_05385 [QIK12844.1]
GH3
  G7090_08855 (NagZ) [QIK13480.1]
  G7090_15420 (BglX) [QIK14676.1]
GH4
  G7090_17185 [QIK15005.1]
  G7090_09470 [QIK13590.1]
GH8
  G7090_20120 [QIK15535.1]
GH13
  G7090_14550 (AmyA) [QIK14523.1]
  G7090_02625 (TreC) [QIK12331.1]
  G7090_12665 [QIK14174.1]
  G7090_00740 [QIK11989.1]
  G7090_11215 (TreY) [QIK13907.1]
GH15
  G7090_12015 [QIK16265.1]
GH18
  G7090_09305 [QIK13559.1]
GH18+CBM5+CBM5
  G7090_07500 [QIK13226.1]
GH19
  G7090_14020 [QIK14426.1]
  G7090_16400 [QIK14866.1]
GH20
  G7090_02645 [QIK12334.1]
GH23
  G7090_07505 (IagB) [QIK13227.1]
  G7090_13450 (EmtA) [QIK14317.1]
  G7090_19470 (MltC) [QIK16336.1]
  G7090_03490 (SltY) [QIK12491.1]
  G7090_17340 (MltF) [QIK15034.1]
GH23+CBM50+CBM50
  G7090_04495 (MltD) [QIK12679.1]
GH24
  G7090_09060 [QIK16232.1]
  G7090_08570 [QIK13425.1]
GH28
  G7090_15415 [QIK14675.1]
GH31
  G7090_00400 (YicI) [QIK11923.1]
  G7090_23280 [QIK16102.1]
  G7090_07050 [QIK13142.1]
GH33
  G7090_10905 [QIK13855.1]
GH36
  G7090_23160 [QIK16079.1]
GH37
  G7090_22330 (TreF) [QIK15936.1]
  G7090_13435 [QIK14314.1]
GH43
  G7090_04030 [QIK12596.1]
GH43+CBM91
  G7090_08045 [QIK13330.1]
  G7090_02695 [QIK12343.1]
GH65
  G7090_12630 [QIK14167.1]
GH73
  G7090_00745 [QIK11990.1]
  G7090_08720 (FlgJ) [QIK13454.1]
GH77
  G7090_21825 (MalQ) [QIK15841.1]
GH88
  G7090_19900 [QIK15495.1]
GH102
  G7090_18805 (MltA) [QIK15303.1]
GH103
  G7090_18420 (MltB) [QIK15227.1]
GH105
  G7090_03050 [QIK12409.1]
  G7090_14170 [QIK14453.1]
GH127
  G7090_00715 [QIK16168.1]
GH154
  G7090_19910 [QIK15496.1]
GH186
  G7090_08430 (MdoG) [QIK16226.1]
  G7090_11855 [QIK14033.1]
GHnc
  G7090_08805 (YceG) [QIK13471.1]
GT2
  G7090_15060 (WcaA) [QIK14611.1]
  G7090_22125 [QIK15898.1]
  G7090_08435 (MdoH) [QIK13399.1]
  G7090_01605 [QIK12148.1]
  G7090_00515 [QIK11945.1]
  G7090_10475 [QIK13776.1]
  G7090_00585 [QIK11959.1]
  G7090_13270 [QIK14286.1]
  G7090_14950 [QIK14592.1]
  G7090_03155 [QIK12430.1]
  G7090_20140 (BcsA) [QIK15539.1]
  G7090_14955 [QIK14593.1]
  G7090_15040 (WcaE) [QIK14609.1]
  G7090_00535 [QIK11949.1]
GT2+GT2
  G7090_03170 [QIK12433.1]
GT4
  G7090_00550 [QIK11952.1]
  G7090_00545 [QIK11951.1]
  G7090_01610 [QIK12149.1]
  G7090_15015 (WcaI) [QIK14604.1]
  G7090_01615 [QIK12150.1]
  G7090_14985 (WcaL) [QIK14599.1]
GT5
  G7090_21865 (GlgA) [QIK16363.1]
GT9
  G7090_00555 (RfaQ) [QIK11953.1]
  G7090_00560 (RfaC) [QIK11954.1]
  G7090_00565 (RfaF) [QIK11955.1]
GT19
  G7090_04345 (LpxB) [QIK12656.1]
GT20
  G7090_14300 (OtsA) [QIK14479.1]
GT26
  G7090_22695 (RffM) [QIK15995.1]
GT28
  G7090_03930 (MurG) [QIK12576.1]
GT30
  G7090_00520 (WaaA) [QIK11946.1]
GT35
  G7090_21830 (MalP) [QIK15842.1]
  G7090_21860 (GlgP) [QIK15848.1]
GT51
  G7090_04190 (MrcB) [QIK12625.1]
  G7090_20865 (MtgA) [QIK16353.1]
  G7090_17170 (PbpC) [QIK15002.1]
  G7090_21730 (MrcA) [QIK15824.1]
GT56
  G7090_22705 [QIK15997.1]
GT107+GT107
  G7090_03130 [QIK12425.1]
GT119
  G7090_03925 (FtsW) [QIK12575.1]
  G7090_06220 (MrdB) [QIK13002.1]
GT120
  G7090_22700 (WzyE) [QIK15996.1]
GT122
  G7090_14945 [QIK14591.1]
GTnc
  G7090_13995 [QIK14421.1]
  G7090_15050 (WcaC) [QIK14610.1]
PL5
  G7090_11235 [QIK13911.1]
PL9
  G7090_23515 [QIK16144.1]
PL22
  G7090_18990 [QIK15337.1]
  G7090_19010 [QIK15341.1]
CE4+GH153
  G7090_10470 (PgaB) [QIK13775.1]
CE8
  G7090_06745 [QIK13083.1]
CE9
  G7090_06380 (NagA) [QIK13025.1]
CE11
  G7090_03960 (LpxC) [QIK12582.1]
  G7090_01945 (LpxC) [QIK12205.1]
AA10+CBM73
  G7090_02650 (GbpA) [QIK12335.1]
CBM5
  G7090_20065 [QIK15526.1]
CBM34+GH13
  G7090_04970 (MalZ) [QIK12766.1]
CBM48+GH13
  G7090_21880 (GlgB) [QIK15851.1]
  G7090_11220 (TreZ) [QIK13908.1]
  G7090_21875 (GlgX) [QIK15850.1]
  G7090_11210 (GlgX) [QIK13906.1]
CBM50
  G7090_13795 (MepM) [QIK14381.1]
  G7090_19890 (LysM) [QIK15493.1]
  G7090_19080 [QIK15353.1]
  G7090_18570 (NlpD) [QIK15257.1]

Name of this entry: Leclercia sp. 29361.